7,8-dihydroneopterin triphosphate biosynthesis in Hymenobacter gelipurpurascens

Class: Cofactor biosynthesis. Proteins placed by automatic annotation (unreviewed entries).

Sub-pathway: 7,8-dihydroneopterin triphosphate from GTP
Step 1 of 1: GTP cyclohydrolase I (EC 3.5.4.16). Genes: folE (SAMN06265337_2691, A0A212UAJ6)
  GTP + H2O = 7,8-dihydroneopterin 3'-triphosphate + formate + H(+) [RHEA:17473]
